One subsystem of EMBL GEMs Carnobacterium viridans MPL 11, a genome-scale metabolic model of Carnobacterium viridans MPL 11: 83 reactions and 38 genes.
The model file names no subsystems; reactions are grouped by the subsystem or pathway that their identifiers have in BiGG, VMH, KEGG or MetaCyc, so a group may be only a fragment of its pathway.

- AMP + ATP ⇌ 2 ADP in the cytosol. Adenylate kinase (EC 2.7.4.3), encoded by WP_035020848.1.
- ATP + H+ + H2O → ITP + Ammonium in the cytosol. ATP amine hydrolysis (spontaneous) (EC 3.5.4.18), spontaneous (no gene).
- H2O + ITP → H+ + IDP + Phosphate in the cytosol. Nucleoside-triphosphatase (ITP) (EC 3.6.1.5), encoded by WP_035022528.1.
- H2O + ITP → H+ + IMP + Diphosphate in the cytosol. Nucleoside triphosphate pyrophosphorylase (itp) (EC 3.6.1.8), encoded by WP_089977652.1.
- H2O + IMP → Inosine + Phosphate in the cytosol. 5'-nucleotidase (IMP) (EC 3.1.3.5), encoded by WP_089978067.1.
- Inosine + Phosphate ⇌ Hypoxanthine + Alpha-D-Ribose 1-phosphate in the cytosol. Purine-nucleoside phosphorylase (Inosine) (EC 2.4.2.15), encoded by WP_035022741.1 or WP_089974863.1.
- Hypoxanthine + 5-Phospho-alpha-D-ribose 1-diphosphate → IMP + Diphosphate in the cytosol. Hypoxanthine phosphoribosyltransferase (Hypoxanthine) (EC 2.4.2.8), encoded by WP_035021171.1.
- Deoxyinosine + Phosphate ⇌ 2-Deoxy-D-ribose 1-phosphate + Hypoxanthine in the cytosol. Purine-nucleoside phosphorylase (Deoxyinosine) (EC 2.4.2.4), encoded by WP_035022741.1 or WP_089974863.1.
- Deoxyuridine + Phosphate ⇌ 2-Deoxy-D-ribose 1-phosphate + Uracil in the cytosol. Deoxyuridine phosphorylase (EC 2.4.2.4), encoded by WP_089974863.1 or WP_089976222.1.
- Deoxyadenosine + Phosphate ⇌ 2-Deoxy-D-ribose 1-phosphate + Adenine in the cytosol. Purine-nucleoside phosphorylase (Deoxyadenosine) (EC 2.4.2.1), encoded by WP_035022741.1 or WP_089974863.1.
- Deoxyguanosine + Phosphate ⇌ 2-Deoxy-D-ribose 1-phosphate + Guanine in the cytosol. Purine-nucleoside phosphorylase (Deoxyguanosine) (EC 2.4.2.4), encoded by WP_035022741.1 or WP_089974863.1.
- Phosphate + Thymidine ⇌ 2-Deoxy-D-ribose 1-phosphate + Thymine in the cytosol. Thymidine phosphorylase (EC 2.4.2.4), encoded by WP_089976222.1.
- Guanine + 5-Phospho-alpha-D-ribose 1-diphosphate → GMP + Diphosphate in the cytosol. Guanine phosphoribosyltransferase (EC 2.4.2.8), encoded by WP_035021152.1 or WP_035021171.1 or WP_035024172.1.
- ATP + GMP ⇌ ADP + GDP in the cytosol. Guanylate kinase (GMP:ATP) (EC 2.7.4.8), encoded by WP_035022507.1.
- GMP + H2O → Guanosine + Phosphate in the cytosol. 5'-nucleotidase (GMP) (EC 3.1.3.5), encoded by WP_089978067.1.
- Guanosine + Phosphate ⇌ Guanine + Alpha-D-Ribose 1-phosphate in the cytosol. Purine-nucleoside phosphorylase (Guanosine) (EC 2.4.2.15), encoded by WP_035022741.1 or WP_089974863.1.
- Adenosine + Phosphate ⇌ Adenine + Alpha-D-Ribose 1-phosphate in the cytosol. Purine-nucleoside phosphorylase (Adenosine) (EC 2.4.2.1), encoded by WP_035022741.1 or WP_089974863.1.
- Adenine + H+ + H2O → Hypoxanthine + Ammonium in the cytosol. Adenine deaminase (EC 3.5.4.2), encoded by WP_089977387.1.
- Adenine + 5-Phospho-alpha-D-ribose 1-diphosphate → AMP + Diphosphate in the cytosol. Adenine phosphoribosyltransferase (EC 2.4.2.8), encoded by WP_035021152.1 or WP_035024172.1.
- Phosphate + Xanthosine ⇌ Alpha-D-Ribose 1-phosphate + Xanthine in the cytosol. Purine-nucleoside phosphorylase (Xanthosine) (EC 2.4.2.1), encoded by WP_035022741.1 or WP_089974863.1.
- Phosphate + Uridine ⇌ Alpha-D-Ribose 1-phosphate + Uracil in the cytosol. Pyrimidine-nucleoside phosphorylase (uracil) (EC 2.4.2.3), encoded by WP_089976222.1.
- 5-Phospho-alpha-D-ribose 1-diphosphate + Uracil → Diphosphate + UMP in the cytosol. Uracil phosphoribosyltransferase (EC 2.4.2.9), encoded by WP_035023788.1 or WP_089975193.1.
- H2O + UMP → Phosphate + Uridine in the cytosol. 5'-nucleotidase (UMP) (EC 3.1.3.5), encoded by WP_089975535.1 or WP_089975970.1 or WP_089978067.1.
- ATP + Uridine → ADP + H+ + UMP in the cytosol. Uridine kinase  ATPUridine (EC 2.7.1.48), encoded by WP_035020411.1 or WP_035022344.1.
- ATP + UMP ⇌ ADP + UDP in the cytosol. UMP kinase (EC 2.7.4.4), encoded by WP_013710712.1 or WP_035022657.1.
- GTP + Uridine → GDP + H+ + UMP in the cytosol. Uridine kinase (GTP:Uridine) (EC 2.7.1.48), encoded by WP_035020411.1 or WP_035022344.1.
- 5-Phospho-alpha-D-ribose 1-diphosphate + Xanthine → Diphosphate + Xanthosine 5'-phosphate in the cytosol. Xanthine phosphoribosyltransferase (EC 2.4.2.8), encoded by WP_089975816.1.
- H2O + Xanthosine 5'-phosphate → Phosphate + Xanthosine in the cytosol. 5'-nucleotidase (XMP) (EC 3.1.3.5), encoded by WP_089978067.1.
- Cytosine + H+ + H2O → Ammonium + Uracil in the cytosol. Cytosine deaminase (EC 3.5.4.1), encoded by WP_089978719.1.
- ATP + CMP ⇌ ADP + CDP in the cytosol. Cytidylate kinase (CMP) (EC 2.7.4.25), encoded by WP_035022657.1.
- ATP + CDP ⇌ ADP + CTP in the cytosol. Nucleoside-diphosphate kinase (ATP:CDP) (EC 2.7.4.6), encoded by WP_089976173.1.
- CTP + H2O → CDP + H+ + Phosphate in the cytosol. Nucleoside-triphosphatase (CTP) (EC 3.6.1.5), encoded by WP_035022528.1.
- CDP + Reduced thioredoxin → DCDP + H2O + Oxidized thioredoxin in the cytosol. Ribonucleoside-diphosphate reductase (CDP) (EC 1.17.4.1), encoded by WP_089977736.1 or (WP_035023205.1 and WP_089975309.1).
- ATP + DCMP ⇌ ADP + DCDP in the cytosol. Cytidylate kinase (dCMP) (EC 2.7.4.25), encoded by WP_035022657.1.
- ATP + DCDP ⇌ ADP + DCTP in the cytosol. Nucleoside-diphosphate kinase (ATP:dCDP) (EC 2.7.4.6), encoded by WP_089976173.1.
- DCTP + H2O → DCMP + H+ + Diphosphate in the cytosol. Nucleoside triphosphate pyrophosphorylase (dctp) (EC 3.6.1.65), encoded by WP_089977652.1.
- DCMP + H2O → Deoxycytidine + Phosphate in the cytosol. 5'-nucleotidase (dCMP) (EC 3.1.3.89), encoded by WP_089978067.1.
- Deoxycytidine + H+ + H2O → Deoxyuridine + Ammonium in the cytosol. Deoxycytidine deaminase (EC 3.5.4.5), encoded by WP_035022922.1.
- ATP + Deoxyuridine → ADP + DUMP + H+ in the cytosol. Deoxyuridine kinase (ATP:Deoxyuridine) (EC 2.7.1.21), encoded by WP_035023800.1.
- DUMP + H2O → Deoxyuridine + Phosphate in the cytosol. 5'-nucleotidase (dUMP) (EC 3.1.3.89), encoded by WP_089975535.1 or WP_089975970.1 or WP_089978067.1.
- DUMP + 5,10-Methylenetetrahydrofolate → 7,8-Dihydrofolate + DTMP in the cytosol. Thymidylate synthase (EC 2.1.1.45), encoded by WP_089974949.1.
- ATP + DTMP ⇌ ADP + DTDP in the cytosol. DTMP kinase (EC 2.7.4.9), encoded by WP_035021225.1.
- ATP + DTDP ⇌ ADP + DTTP in the cytosol. Nucleoside-diphosphate kinase (ATP:dTDP) (EC 2.7.4.6), encoded by WP_089976173.1.
- DTTP + H2O → DTMP + H+ + Diphosphate in the cytosol. Nucleoside triphosphate pyrophosphorylase (dttp) (EC 3.6.1.19), encoded by WP_089977652.1.
- DTMP + H2O → Phosphate + Thymidine in the cytosol. 5'-nucleotidase (dTMP) (EC 3.1.3.89), encoded by WP_089975535.1 or WP_089975970.1 or WP_089978067.1.
- ATP + Thymidine → ADP + DTMP + H+ in the cytosol. Thymidine kinase (ATP:thymidine) (EC 2.7.1.21), encoded by WP_035023800.1.
- ATP + DUMP ⇌ ADP + DUDP in the cytosol. Uridylate kinase (dUMP) (EC 2.7.4.9), encoded by WP_013710712.1 or WP_035021225.1 or WP_035022657.1.
- ATP + DUDP ⇌ ADP + DUTP in the cytosol. Nucleoside-diphosphate kinase (ATP:dUDP) (EC 2.7.4.6), encoded by WP_089976173.1.
- DUTP + H2O → DUMP + H+ + Diphosphate in the cytosol. DUTP diphosphatase (EC 3.6.1.23), encoded by WP_035020932.1.
- CTP + H2O → CMP + H+ + Diphosphate in the cytosol. Nucleoside triphosphate pyrophosphorylase (ctp) (EC 3.6.1.8), encoded by WP_089977652.1.
- CTP + Reduced thioredoxin → DCTP + H2O + Oxidized thioredoxin in the cytosol. Ribonucleoside triphosphate reductase  CTP (EC 1.17.4.2), encoded by WP_035020397.1 or WP_089977690.1.
- GTP + H+ + H2O → Ammonium + XTP in the cytosol. GTP amine hydrolysis (spontaneous), spontaneous (no gene).
- H2O + XTP → H+ + Diphosphate + Xanthosine 5'-phosphate in the cytosol. Nucleoside triphosphate pyrophosphorylase (xtp) (EC 3.6.1.66), encoded by WP_035021747.1.
- ATP + GDP ⇌ ADP + GTP in the cytosol. Nucleoside-diphosphate kinase (ATP:GDP) (EC 2.7.4.6), encoded by WP_089976173.1.
- ATP + UDP ⇌ ADP + UTP in the cytosol. Nucleoside-diphosphate kinase (ATP:UDP) (EC 2.7.4.6), encoded by WP_089976173.1.
- H2O + UTP → H+ + Diphosphate + UMP in the cytosol. Nucleoside triphosphate pyrophosphorylase (utp) (EC 3.6.1.8), encoded by WP_089977652.1.
- Reduced thioredoxin + UTP → DUTP + H2O + Oxidized thioredoxin in the cytosol. Ribonucleoside triphosphate reductase  UTP (EC 1.17.4.2), encoded by WP_035020397.1 or WP_089977690.1.
- ATP + H+ + Nicotinate D-ribonucleotide ⇌ Deamino-NAD+ + Diphosphate in the cytosol. Nicotinate-nucleotide adenylyltransferase (EC 2.7.7.18), encoded by WP_089978460.1.
- CMP + H2O → Cytidine + Phosphate in the cytosol. 5'-nucleotidase (CMP) (EC 3.1.3.91), encoded by WP_089978067.1.
- Cytidine + H+ + H2O → Ammonium + Uridine in the cytosol. Cytidine deaminase (EC 3.5.4.5), encoded by WP_035022922.1.
- ATP + Cytidine → ADP + CMP + H+ in the cytosol. ATP:cytidine 5'-phosphotransferase (EC 2.7.1.48), encoded by WP_035020411.1 or WP_035022344.1.
- Cytidine + GTP → CMP + GDP + H+ in the cytosol. Cytidine kinase (GTP) (EC 2.7.1.48), encoded by WP_035020411.1 or WP_035022344.1.
- AMP + H2O → Adenosine + Phosphate in the cytosol. 5'-nucleotidase (AMP) (EC 3.1.3.5), encoded by WP_089978067.1.
- Adenosine + ATP → ADP + AMP + H+ in the cytosol. Adenosine kinase (EC 2.7.1.74), encoded by WP_035023395.1.
- GTP + H2O → GDP + H+ + Phosphate in the cytosol. Nucleoside-triphosphatase (GTP) (EC 3.6.5.6), encoded by WP_035022528.1.
- GTP + H2O → GMP + H+ + Diphosphate in the cytosol. Nucleoside triphosphate pyrophosphorylase (gtp) (EC 3.6.1.8), encoded by WP_034536308.1 or WP_089977652.1.
- ATP + H2O → AMP + H+ + Diphosphate in the cytosol. Nucleoside triphosphate pyrophosphorylase (atp) (EC 3.6.1.8), encoded by WP_089977652.1.
- ADP + Reduced thioredoxin → DADP + H2O + Oxidized thioredoxin in the cytosol. Ribonucleoside-diphosphate reductase (ADP) (EC 1.17.4.1), encoded by WP_089977736.1.
- ATP + DAMP ⇌ ADP + DADP in the cytosol. Deoxyadenylate kinase (EC 2.7.4.3), encoded by WP_035020848.1 or WP_089974911.1.
- ATP + DADP ⇌ ADP + DATP in the cytosol. Nucleoside-diphosphate kinase (ATP:dADP) (EC 2.7.4.6), encoded by WP_089976173.1.
- DATP + H+ + H2O → DITP + Ammonium in the cytosol. DATP amine hydrolysis (spontaneous), spontaneous (no gene).
- DITP + H2O → DIMP + H+ + Diphosphate in the cytosol. Nucleoside triphosphate pyrophosphorylase (ditp) (EC 3.6.1.66), encoded by WP_035021747.1 or WP_089977652.1.
- DIMP + H2O → Deoxyinosine + Phosphate in the cytosol. 5'-nucleotidase (dIMP), no gene assigned.
- DATP + H2O → DAMP + H+ + Diphosphate in the cytosol. Nucleoside triphosphate pyrophosphorylase (datp) (EC 3.6.1.19), encoded by WP_089977652.1.
- DAMP + H2O → Deoxyadenosine + Phosphate in the cytosol. 5'-nucleotidase (dAMP) (EC 3.1.3.89), encoded by WP_089978067.1.
- GDP + Reduced thioredoxin → DGDP + H2O + Oxidized thioredoxin in the cytosol. Ribonucleoside-diphosphate reductase (GDP) (EC 1.17.4.1), encoded by WP_089977736.1 or (WP_035023205.1 and WP_089975309.1).
- ATP + DGMP ⇌ ADP + DGDP in the cytosol. Deoxyguanylate kinase (dGMP:ATP) (EC 2.7.4.8), encoded by WP_035022507.1.
- ATP + DGDP ⇌ ADP + DGTP in the cytosol. Nucleoside-diphosphate kinase (ATP:dGDP) (EC 2.7.4.6), encoded by WP_089976173.1.
- DGTP + H2O → DGMP + H+ + Diphosphate in the cytosol. Nucleoside triphosphate pyrophosphorylase (dgtp) (EC 3.6.1.19), encoded by WP_034536308.1 or WP_089977652.1.
- DGMP + H2O → Deoxyguanosine + Phosphate in the cytosol. 5'-nucleotidase (dGMP) (EC 3.1.3.89), encoded by WP_089978067.1.
- Reduced thioredoxin + UDP → DUDP + H2O + Oxidized thioredoxin in the cytosol. Ribonucleoside-diphosphate reductase (UDP) (EC 1.17.4.1), encoded by WP_089977736.1.
- ATP + Reduced thioredoxin → DATP + H2O + Oxidized thioredoxin in the cytosol. Ribonucleoside triphosphate reductase  ATP (EC 1.17.4.2), encoded by WP_035020397.1 or WP_089977690.1.
- GTP + Reduced thioredoxin → DGTP + H2O + Oxidized thioredoxin in the cytosol. Ribonucleoside triphosphate reductase  GTP (EC 1.17.4.2), encoded by WP_035020397.1 or WP_089977690.1.

Subsystem: Nucleotide Salvage Pathway